# Nicotinate and nicotinamide metabolism - Mirounga angustirostris (Northern elephant seal)
KEGG pathway mano00760
Organism: Mirounga angustirostris (Northern elephant seal) (Eukaryotes > Animals > Mammals > Carnivora)
Projected from a reference pathway through KEGG orthologs, so not all of it need apply to this organism.
Only part of this genome's gene assignments is listed here.
Class: Metabolism > Metabolism of cofactors and vitamins

[Reactions]
* Nicotinate D-ribonucleotide <=> Deamino-NAD+. ATP + Nicotinate D-ribonucleotide <=> Diphosphate + Deamino-NAD+ (R03005, EC 2.7.7.1, 2.7.7.18). Catalysed by nicotinamide mononucleotide adenylyltransferase: 123842899, NMNAT2 (123846162), NMNAT1 (123860094), NMNAT3 (123863774).
* Deamino-NAD+ => NAD+. ATP + Deamino-NAD+ + L-Glutamine + H2O <=> AMP + Diphosphate + NAD+ + L-Glutamate (R00257, EC 6.3.5.1). Catalysed by NAD+ synthase (glutamine-hydrolysing): NADSYN1 (123856854).
* Nicotinate D-ribonucleotide <=> Nicotinate. Nicotinate D-ribonucleotide + Diphosphate + ADP + Orthophosphate <=> Nicotinate + 5-Phospho-alpha-D-ribose 1-diphosphate + ATP + H2O + H+ (R01724, EC 6.3.4.21). Catalysed by nicotinate phosphoribosyltransferase: NAPRT (123858663).
* Nicotinate D-ribonucleotide => Nicotinate D-ribonucleoside. Nicotinate D-ribonucleotide + H2O <=> Nicotinate D-ribonucleoside + Orthophosphate (R03346, EC 3.1.3.5). Catalysed by 5'-nucleotidase: NT5DC4 (123842411), NT5C2 (123846819), NT5C1B (123850843), NT5M (123853575), NT5C (123853782), NT5C1A (123859757); 5'-nucleotidase: NT5E (123837910).
* Nicotinate D-ribonucleoside => Nicotinate D-ribonucleotide. Nicotinate D-ribonucleotide + ADP <=> Nicotinate D-ribonucleoside + ATP (R03347, EC 2.7.1.173). Catalysed by nicotinamide/nicotinate riboside kinase: NMRK1 (123849564).
* Deamino-NAD+ => Nicotinate D-ribonucleotide. Deamino-NAD+ + H2O <=> AMP + Nicotinate D-ribonucleotide (R03004, EC 3.6.1.22, 3.6.1.9). Catalysed by ectonucleotide pyrophosphatase/phosphodiesterase family member 1/3: ENPP3 (123836525), ENPP1 (123836614); NAD+ diphosphatase: NUDT13 (123846539), NUDT12 (123860964).
* NAD+ => Nicotinamide. NAD+ + H2O <=> Nicotinamide + ADP-ribose (R00102, EC 3.2.2.6). Catalysed by ADP-ribosyl cyclase 1: CD38 (123848703); ADP-ribosyl cyclase 2: BST1 (123848702).
* NAD+ => Nicotinamide D-ribonucleotide. NAD+ + H2O <=> AMP + Nicotinamide D-ribonucleotide (R00103, EC 3.6.1.22, 3.6.1.9). Catalysed by ectonucleotide pyrophosphatase/phosphodiesterase family member 1/3: ENPP3, ENPP1; NAD+ diphosphatase: NUDT13, NUDT12.
* Nicotinamide D-ribonucleotide <=> NAD+. ATP + Nicotinamide D-ribonucleotide <=> Diphosphate + NAD+ (R00137, EC 2.7.7.1, 2.7.7.18). Catalysed by nicotinamide mononucleotide adenylyltransferase: 123842899, NMNAT2, NMNAT1, NMNAT3.
* NAD+ => NADP+. ATP + NAD+ <=> ADP + NADP+ (R00104, EC 2.7.1.23). Catalysed by NAD+ kinase: NADK2 (123833787), NADK (123860160).
* NADP+ => Nicotinamide. NADP+ + Nicotinate <=> Nicotinamide + Nicotinic acid adenine dinucleotide phosphate (R00119, EC 2.4.99.20). Catalysed by ADP-ribosyl cyclase 1: CD38; ADP-ribosyl cyclase 2: BST1.
* NAD+ => Nicotinamide. NAD+ + Histone N6-acetyl-L-lysine + H2O <=> Nicotinamide + Histone-L-lysine + O-Acetyl-ADP-ribose + H+ (R10633, EC 2.3.1.286). Catalysed by NAD-dependent protein deacetylase sirtuin 2: SIRT2 (123855636); NAD-dependent protein deacetylase sirtuin 3: SIRT3 (123856798); NAD-dependent protein deacetylase sirtuin 5: SIRT5 (123837442).
* NAD+ => Nicotinamide. NAD+ + Protein N6-acetyl-L-lysine + H2O <=> Nicotinamide + Protein lysine + O-Acetyl-ADP-ribose + H+ (R10634, EC 2.3.1.286). Catalysed by NAD-dependent protein deacetylase sirtuin 2: SIRT2; NAD-dependent protein deacetylase sirtuin 3: SIRT3; NAD-dependent protein deacetylase sirtuin 5: SIRT5.
* NAD+ <=> NADP+. NADPH + NAD+ + H+ <=> NADP+ + NADH + H+ (R13176, EC 7.1.1.1). Catalysed by proton-translocating NAD(P)+ transhydrogenase: NNT (123863770).
* Nicotinamide D-ribonucleotide <=> Nicotinamide. Nicotinamide D-ribonucleotide + Diphosphate <=> Nicotinamide + 5-Phospho-alpha-D-ribose 1-diphosphate (R01271, EC 2.4.2.12). Catalysed by nicotinamide phosphoribosyltransferase: NAMPT (123835679).
* Nicotinamide D-ribonucleotide => Nicotinamide-beta-riboside. Nicotinamide D-ribonucleotide + H2O <=> Nicotinamide-beta-riboside + Orthophosphate (R02323, EC 3.1.3.5). Catalysed by 5'-nucleotidase: NT5DC4, NT5C2, NT5C1B, NT5M, NT5C, NT5C1A; 5'-nucleotidase: NT5E.
* Nicotinamide-beta-riboside => Nicotinamide D-ribonucleotide. ATP + Nicotinamide-beta-riboside <=> ADP + Nicotinamide D-ribonucleotide (R02324, EC 2.7.1.22). Catalysed by nicotinamide/nicotinate riboside kinase: NMRK1.

[Modules complete in this genome]
* NAD biosynthesis, tryptophan => quinolinate => NAD (M00912)
